A KEGG organism pathway
Organism: Fictibacillus arsenicus (Prokaryotes > Bacteria > Bacilli > Fictibacillus)
Derived from the reference map by orthology, which does not show that the pathway is active here.

## Genes
ABE41_009685: flagellar hook-basal body complex protein FliE [K02408]
ABE41_009690: flagellar M-ring protein FliF [K02409]
ABE41_009695: flagellar motor switch protein FliG [K02410]
ABE41_009700: flagellar assembly protein FliH [K02411]
ABE41_009705: flagellar protein export ATPase FliI [K02412; EC 7.4.2.8]
ABE41_009710: flagellar export protein FliJ [K02413]
ABE41_009720: hypothetical protein [K02414]
ABE41_009745: flagellar basal body-associated protein FliL [K02415]
ABE41_009750: flagellar motor switch protein FliM [K02416]
ABE41_009755: flagellar motor switch phosphatase FliY [K02417]
ABE41_009765: hypothetical protein [K02418]
ABE41_009770: flagellar biosynthetic protein FliP [K02419]
ABE41_009775: EscS/YscS/HrcS family type III secretion system export apparatus protein [K02420]
ABE41_009780: flagellar biosynthetic protein FliR [K02421]
ABE41_009790: flagellar biosynthesis protein FlhA [K02400]
ABE41_009785: flagellar biosynthesis protein FlhB [K02401]
ABE41_009675: flagellar basal body rod protein FlgB [K02387]
ABE41_009680: flagellar basal body rod protein FlgC [K02388]
ABE41_009725: flagellar hook assembly protein FlgD [K02389]
flgG (ABE41_009735): flagellar basal body rod protein FlgG [K02390]
ABE41_018920: flagellar biosynthesis protein FlgC [K02391]
ABE41_018915: flagellar biosynthesis protein FlgG [K02392]
ABE41_016940: flagellar hook-associated protein FlgK [K02396]
ABE41_016935: flagellar hook-associated protein FlgL [K02397]
ABE41_016915: hypothetical protein [K02406]
ABE41_016870: hypothetical protein [K02407]
ABE41_016865: flagellar export chaperone FliS [K02422]
ABE41_016860: hypothetical protein [K02423]
ABE41_003995: flagellar motor protein MotA [K02556]
ABE41_003990: flagellar motor protein MotB [K02557]
ABE41_007525: hypothetical protein [K02398]
ABE41_016950: flagellar biosynthesis anti-sigma factor FlgM [K02398]
ABE41_003510: ABC transporter substrate-binding protein [K02424]
ABE41_013095: RNA polymerase sigma factor RpoD [K03086]
ABE41_016245: RNA polymerase sigma-54 factor [K03092]
ABE41_009830: RNA polymerase subunit sigma [K02405]

The pathway described above: Flagellar assembly - Fictibacillus arsenicus
KEGG pathway far02040
Class: Cellular Processes > Cell motility
